Organism: Miscanthus sinensis
Source: MapMan bin assignment (PLAZA 5.0)

Genes assigned to this bin (194):
Misin05G212600, MisinT070800, Misin09G130000, Misin04G293600, Misin13G040700, Misin16G065700, Misin19G227800, Misin18G178400, Misin17G011000, MisinT265500, Misin09G139800, Misin04G293100, MisinT316800, Misin03G350100, Misin07G523200, Misin12G019600, Misin14G060300, Misin01G125200, Misin06G075400, MisinT144100, Misin17G079700, Misin18G045900, Misin10G112600, Misin09G108700, MisinT056900,
Misin11G131400, Misin19G038700, Misin10G094000, Misin13G072000, Misin19G170000, MisinT509300, Misin01G270600, Misin12G211200, Misin04G186000, Misin11G204900, Misin06G192600, Misin09G139500, Misin11G207000, Misin01G495300, Misin10G112500, Misin11G229300, Misin18G036000, Misin19G197700, Misin13G006400, Misin01G093300, Misin10G021500, Misin05G039800, Misin10G116000, Misin08G307300, Misin12G211100,
MisinT480300, Misin01G184600, MisinT475700, Misin06G075500, Misin02G195700, Misin08G116800, Misin02G171800, Misin02G231300, Misin05G091900, Misin02G164800, Misin03G003400, MisinT509100, Misin10G118200, Misin01G427600, Misin05G030700, Misin02G082700, Misin12G243800, Misin19G252200, Misin07G127300, Misin07G115700, Misin19G171600, Misin17G083200, Misin10G161400, Misin04G095100, Misin03G053800,
Misin05G118800, Misin19G273300, Misin14G132800, Misin01G255500, Misin18G047100, Misin07G238700, Misin04G265700, Misin12G048400, Misin09G139700, Misin02G164900, Misin09G121900, Misin06G100300, Misin11G162700, MisinT124500, Misin15G129900, Misin12G022800, Misin08G227100, Misin12G169000, MisinT543800, Misin19G041300, Misin02G439400, Misin10G016700, Misin04G186100, Misin04G265800, Misin01G259500,
Misin01G260900, MisinT021800, Misin10G115500, MisinT549800, Misin18G172900, MisinT265600, Misin05G086300, MisinT296800, Misin09G014400, Misin13G118600, Misin10G189700, Misin06G034000, Misin07G283700, Misin06G037300, Misin01G320000, Misin07G298700, Misin11G134300, Misin05G079000, Misin10G029800, Misin04G152300, Misin02G240100, Misin11G019000, Misin11G065600, Misin09G120000, Misin08G163100,
Misin09G039300, Misin03G147000, Misin16G000100, Misin18G070600, Misin15G048200, Misin13G058000, Misin08G307400, Misin19G170700, Misin16G081400, Misin02G123500, Misin13G037000, Misin12G243300, Misin01G320200, Misin19G045600, Misin15G048000, Misin07G313000, Misin10G115900, Misin10G112400, Misin02G245700, Misin19G252300, Misin08G329900, Misin07G358500, Misin18G260200, Misin01G255200, MisinT128800,
Misin18G132600, MisinT361400, Misin06G087900, MisinT442500, Misin07G523700, Misin10G113600, Misin05G073700, MisinT427000, MisinT509200, Misin03G230900, Misin19G038600, MisinT350500, Misin11G041500, Misin03G174900, Misin02G220700, Misin10G137700, Misin06G092400, Misin11G204800, Misin09G025600, Misin06G192700, Misin06G051400, Misin17G056300, MisinT358100, Misin06G009900, Misin10G091100,
Misin11G259500, Misin19G064900, Misin07G523600, Misin05G334800, Misin13G040600, Misin10G117900, Misin19G038500, Misin16G000600, Misin10G118000, Misin09G139600, Misin15G136000, Misin10G115600, Misin07G557700, Misin09G195300, Misin02G251700, Misin15G153500, Misin02G253400, Misin13G005500, Misin13G104000

MapMan bin: Enzyme classification > EC_2 transferases > EC_2.3 acyltransferase
Identifier: 50.2.3
Parent bin: Enzyme classification > EC_2 transferases
